Organism: Mus musculus (translated from human by orthology)
Evidence: text mining, prediction, high-throughput screens or automatic expansion of pathway diagrams; not curated as such by hand

Text-mined or predicted regulation:
Transcription factors without a cited paper, each regulates transcription of [this gene product]: Ctcf, Foxa1, Tfap2c [PAZAR, DoRothEA confidence D]

Target: Bex4
Identifier: Q9CWT2
Protein name: Protein BEX4